Nitrotoluene degradation - Phytobacter diazotrophicus
KEGG pathway pdz00633
Organism: Phytobacter diazotrophicus (Prokaryotes > Bacteria > Enterobacteria > Phytobacter)
Projected from a reference pathway through KEGG orthologs, so not all of it need apply to this organism.
Class: Metabolism > Xenobiotics biodegradation and metabolism

Reactions:
- Trinitrotoluene => 4-Hydroxylamino-2,6-dinitrotoluene. Trinitrotoluene + 2 NADPH + 2 H+ <=> 4-Hydroxylamino-2,6-dinitrotoluene + 2 NADP+ + H2O (R08014, EC 1.-.-.-). Catalysed by nitroreductase: nfsA (HHA33_19380); nitroreductase / dihydropteridine reductase: nfsB (HHA33_02510); N-ethylmaleimide reductase: HHA33_11440, HHA33_13165.
- 2,4-Diamino-6-nitrotoluene <=> 2,4-Diamino-6-hydroxylaminotoluene (R08034, EC 1.12.99.6). Catalysed by hydrogenase large subunit: hybC (HHA33_06205); hydrogenase small subunit: hybO (HHA33_06190).
- Trinitrotoluene => 4-Hydroxylamino-2,6-dinitrotoluene. Trinitrotoluene + 2 NADH + 2 H+ <=> 4-Hydroxylamino-2,6-dinitrotoluene + 2 NAD+ + H2O (R08017, EC 1.-.-.-). Catalysed by nitroreductase: nfsA; nitroreductase / dihydropteridine reductase: nfsB; N-ethylmaleimide reductase: HHA33_11440, HHA33_13165.
- Trinitrotoluene => 2-Hydroxylamino-4,6-dinitrotoluene. Trinitrotoluene + 2 NADH + 2 H+ <=> 2-Hydroxylamino-4,6-dinitrotoluene + 2 NAD+ + H2O (R08042, EC 1.-.-.-). Catalysed by nitroreductase: nfsA; nitroreductase / dihydropteridine reductase: nfsB; N-ethylmaleimide reductase: HHA33_11440, HHA33_13165.
